Lysine biosynthesis in Plautia stali symbiont

Genome GCA_000180175.2 (Gammaproteobacteria); 10 of 12 orthologous groups present.

- MetL1, Aspartate kinase (COG0527; EC 2.7.2.4): E05_21450 (BAN96911.1, 451 aa), E05_30780 (BAN97844.1, 185 aa), E05_30790 (BAN97845.1, 299 aa), E05_39680 (BAN98734.1, 820 aa)
- Asd, Aspartate-semialdehyde dehydrogenase (COG0136; EC 1.2.1.11): E05_21480 (BAN96914.1, 369 aa), E05_22920 (BAN97058.1, 336 aa)
- DapA, 4-hydroxy-tetrahydrodipicolinate synthase (COG0329; EC 4.3.3.7): E05_02410 (BAN95007.1, 186 aa), E05_03900 (BAN95156.1, 293 aa), E05_26120 (BAN97378.1, 299 aa)
- DapB, 4-hydroxy-tetrahydrodipicolinate reductase (COG0289; EC 1.17.1.8): E05_44330 (BAN99199.1, 271 aa)
- DapD, Tetrahydrodipicolinate N-succinyltransferase (COG2171; EC 2.3.1.117): E05_02950 (BAN95061.1, 274 aa)
- AbgB, N-acetyldiaminopimelate deacetylase (COG1473; EC 3.5.1.47): E05_00040 (BAN94770.1, 392 aa), E05_00050 (BAN94771.1, 411 aa), E05_09400 (BAN95706.1, 390 aa), E05_13760 (BAN96142.1, 66 aa), E05_13770 (BAN96143.1, 230 aa), E05_13930 (BAN96159.1, 127 aa), E05_22040 (BAN96970.1, 162 aa), E05_22050 (BAN96971.1, 118 aa), E05_27810 (BAN97547.1, 165 aa), E05_50080 (BAN99774.1, 235 aa)
- DapF, Diaminopimelate epimerase (COG0253; EC 5.1.1.7): E05_20580 (BAN96824.1, 282 aa)
- LysA, Diaminopimelate decarboxylase (COG0019; EC 4.1.1.20): E05_46870 (BAN99453.1, 417 aa)
- ARO8, 2-aminoadipate aminotransferase (COG1167; EC 2.6.1.39): E05_00920 (BAN94858.1, 407 aa), E05_07400 (BAN95506.1, 361 aa), E05_21730 (BAN96939.1, 405 aa), E05_21850 (BAN96951.1, 447 aa), E05_22810 (BAN97047.1, 268 aa), E05_22820 (BAN97048.1, 57 aa), E05_35160 (BAN98282.1, 346 aa), E05_35170 (BAN98283.1, 89 aa), E05_35180 (BAN98284.1, 61 aa), E05_40050 (BAN98771.1, 44 aa), E05_40060 (BAN98772.1, 446 aa)
- LysX, LysW-2-aminoadipate ligase (COG0189; EC 6.3.2.43): E05_10030 (BAN95769.1, 316 aa), E05_39320 (BAN98698.1, 314 aa)
Not found in this genome: Lys2b (COG3320), Saccharopine reductase (COG1748)
